Organism: Carica papaya
Source: PlantRegMap
Method: promoter motif matches that lie in conserved elements or pass the FunTFBS conservation filter

Targets with a functional binding site (FunTFBS) (90):
evm.TU.supercontig_1.26, evm.TU.supercontig_1.297, evm.TU.supercontig_10.124, evm.TU.supercontig_10.173, evm.TU.supercontig_100.6, evm.TU.supercontig_104.31, evm.TU.supercontig_104.63, evm.TU.supercontig_107.52, evm.TU.supercontig_107.53, evm.TU.supercontig_11.15, evm.TU.supercontig_112.49, evm.TU.supercontig_114.9, evm.TU.supercontig_1182.1, evm.TU.supercontig_12.98, evm.TU.supercontig_120.40, evm.TU.supercontig_127.39, evm.TU.supercontig_13.166, evm.TU.supercontig_13.27, evm.TU.supercontig_13.63, evm.TU.supercontig_136.31, evm.TU.supercontig_157.46, evm.TU.supercontig_159.8, evm.TU.supercontig_162.7, evm.TU.supercontig_165.43, evm.TU.supercontig_169.4,
evm.TU.supercontig_174.10, evm.TU.supercontig_1772.1, evm.TU.supercontig_184.3, evm.TU.supercontig_187.7, evm.TU.supercontig_19.134, evm.TU.supercontig_19.221, evm.TU.supercontig_19.40, evm.TU.supercontig_19.90, evm.TU.supercontig_195.32, evm.TU.supercontig_198.11, evm.TU.supercontig_2.231, evm.TU.supercontig_2.354, evm.TU.supercontig_2.368, evm.TU.supercontig_209.19, evm.TU.supercontig_21.19, evm.TU.supercontig_21.192, evm.TU.supercontig_228.24, evm.TU.supercontig_23.100, evm.TU.supercontig_244.8, evm.TU.supercontig_27.81, evm.TU.supercontig_29.133, evm.TU.supercontig_29.91, evm.TU.supercontig_3.255, evm.TU.supercontig_30.84, evm.TU.supercontig_314.6,
evm.TU.supercontig_327.9, evm.TU.supercontig_34.146, evm.TU.supercontig_34.147, evm.TU.supercontig_362.2, evm.TU.supercontig_37.28, evm.TU.supercontig_39.63, evm.TU.supercontig_4.106, evm.TU.supercontig_4.114, evm.TU.supercontig_40.52, evm.TU.supercontig_44.119, evm.TU.supercontig_5.51, evm.TU.supercontig_52.156, evm.TU.supercontig_53.65, evm.TU.supercontig_53.66, evm.TU.supercontig_55.59, evm.TU.supercontig_55.84, evm.TU.supercontig_57.21, evm.TU.supercontig_58.130, evm.TU.supercontig_58.131, evm.TU.supercontig_59.40, evm.TU.supercontig_62.100, evm.TU.supercontig_62.6, evm.TU.supercontig_64.115, evm.TU.supercontig_64.135, evm.TU.supercontig_66.86,
evm.TU.supercontig_69.15, evm.TU.supercontig_7.126, evm.TU.supercontig_70.51, evm.TU.supercontig_70.6, evm.TU.supercontig_77.61, evm.TU.supercontig_78.4, evm.TU.supercontig_81.100, evm.TU.supercontig_81.90, evm.TU.supercontig_81.97, evm.TU.supercontig_81.98, evm.TU.supercontig_83.81, evm.TU.supercontig_836.3, evm.TU.supercontig_89.8, evm.TU.supercontig_93.28, evm.TU.supercontig_97.56

Targets with a motif in a conserved element (140):
evm.TU.supercontig_1.25, evm.TU.supercontig_1.330, evm.TU.supercontig_1.412, evm.TU.supercontig_1.437, evm.TU.supercontig_1043.2, evm.TU.supercontig_11.16, evm.TU.supercontig_11.36, evm.TU.supercontig_11.48, evm.TU.supercontig_11.62, evm.TU.supercontig_1117.2, evm.TU.supercontig_114.1, evm.TU.supercontig_118.13, evm.TU.supercontig_118.14, evm.TU.supercontig_12.298, evm.TU.supercontig_120.18, evm.TU.supercontig_124.37, evm.TU.supercontig_125.57, evm.TU.supercontig_128.69, evm.TU.supercontig_131.80, evm.TU.supercontig_132.12, evm.TU.supercontig_1323.1, evm.TU.supercontig_139.22, evm.TU.supercontig_139.72, evm.TU.supercontig_142.38, evm.TU.supercontig_142.54,
evm.TU.supercontig_146.13, evm.TU.supercontig_15.103, evm.TU.supercontig_158.9, evm.TU.supercontig_161.29, evm.TU.supercontig_1612.1, evm.TU.supercontig_169.22, evm.TU.supercontig_17.12, evm.TU.supercontig_175.6, evm.TU.supercontig_18.176, evm.TU.supercontig_18.217, evm.TU.supercontig_189.12, evm.TU.supercontig_19.135, evm.TU.supercontig_19.242, evm.TU.supercontig_19.255, evm.TU.supercontig_19.267, evm.TU.supercontig_19.282, evm.TU.supercontig_190.3, evm.TU.supercontig_1938.1, evm.TU.supercontig_2.365, evm.TU.supercontig_2.366, evm.TU.supercontig_2.382, evm.TU.supercontig_20.236, evm.TU.supercontig_200.2, evm.TU.supercontig_21.117, evm.TU.supercontig_21.159,
evm.TU.supercontig_211.8, evm.TU.supercontig_214.17, evm.TU.supercontig_231.1, evm.TU.supercontig_24.16, evm.TU.supercontig_25.69, evm.TU.supercontig_26.151, evm.TU.supercontig_26.152, evm.TU.supercontig_26.218, evm.TU.supercontig_26.244, evm.TU.supercontig_26.273, evm.TU.supercontig_26.315, evm.TU.supercontig_263.14, evm.TU.supercontig_263.23, evm.TU.supercontig_263.3, evm.TU.supercontig_263.4, evm.TU.supercontig_28.31, evm.TU.supercontig_282.14, evm.TU.supercontig_284.7, evm.TU.supercontig_3.135, evm.TU.supercontig_3.222, evm.TU.supercontig_3.315, evm.TU.supercontig_3.487, evm.TU.supercontig_301.4, evm.TU.supercontig_34.62, evm.TU.supercontig_35.13,
evm.TU.supercontig_36.24, evm.TU.supercontig_37.97, evm.TU.supercontig_403.3, evm.TU.supercontig_41.49, evm.TU.supercontig_42.24, evm.TU.supercontig_42.88, evm.TU.supercontig_42.94, evm.TU.supercontig_43.125, evm.TU.supercontig_43.145, evm.TU.supercontig_438.4, evm.TU.supercontig_44.108, evm.TU.supercontig_47.58, evm.TU.supercontig_48.150, evm.TU.supercontig_48.152, evm.TU.supercontig_485.1, evm.TU.supercontig_49.39, evm.TU.supercontig_49.84, evm.TU.supercontig_5.102, evm.TU.supercontig_5.45, evm.TU.supercontig_52.136, evm.TU.supercontig_52.67, evm.TU.supercontig_530.5, evm.TU.supercontig_55.30, evm.TU.supercontig_56.78, evm.TU.supercontig_58.106,
evm.TU.supercontig_58.53, evm.TU.supercontig_6.231, evm.TU.supercontig_6.418, evm.TU.supercontig_6.54, evm.TU.supercontig_62.144, evm.TU.supercontig_62.159, evm.TU.supercontig_63.9, evm.TU.supercontig_64.111, evm.TU.supercontig_64.51, evm.TU.supercontig_64.91, evm.TU.supercontig_64.95, evm.TU.supercontig_65.154, evm.TU.supercontig_66.88, evm.TU.supercontig_688.2, evm.TU.supercontig_7.117, evm.TU.supercontig_7.177, evm.TU.supercontig_7.240, evm.TU.supercontig_70.108, evm.TU.supercontig_72.23, evm.TU.supercontig_73.29, evm.TU.supercontig_75.87, evm.TU.supercontig_80.113, evm.TU.supercontig_80.93, evm.TU.supercontig_81.131, evm.TU.supercontig_81.4,
evm.TU.supercontig_83.75, evm.TU.supercontig_84.34, evm.TU.supercontig_85.54, evm.TU.supercontig_87.111, evm.TU.supercontig_9.88, evm.TU.supercontig_9.89, evm.TU.supercontig_92.51, evm.TU.supercontig_92.60, evm.TU.supercontig_93.20, evm.TU.supercontig_93.21, evm.TU.supercontig_946.4, evm.TU.supercontig_95.76, evm.TU.supercontig_96.37, evm.TU.supercontig_99.12, evm.TU.supercontig_99.54

Regulon: evm.TU.supercontig_8.199 targets
